MapMan bin: Chromatin organisation > post-translational histone modification > histone methylation > lysine methylation > class-VI histone methyltransferase activities > histone methyltransferase *(ASHR2)
Species: Solanum tuberosum
Database: MapMan bin assignment (Mercator4 v7, UniTato)
Identifier: 11.3.1.1.7.5
Parent bin: Chromatin organisation > post-translational histone modification > histone methylation > lysine methylation > class-VI histone methyltransferase activities

Genes assigned to this bin (1):
- Soltu.DM.09G026630
